Penicillin and cephalosporin biosynthesis - Micromonospora aurantiaca
KEGG pathway mau00311
Organism: Micromonospora aurantiaca (Prokaryotes > Bacteria > Actinomycetota > Micromonospora)
Genes are placed on KEGG's reference pathway by orthology. The organism may not use every step.
Class: Metabolism > Biosynthesis of other secondary metabolites

[Reactions]
  Isopenicillin N <=> Penicillin N (R04147, EC 5.1.1.17). Catalysed by isopenicillin-N epimerase: Micau_1400.
  Cephalosporin C => Deacetylcephalosporin C. Cephalosporin C + H2O <=> Deacetylcephalosporin C + Acetate (R03062, EC 3.1.1.41). Catalysed by cephalosporin-C deacetylase: Micau_3915, Micau_2679, Micau_3392.
  Cephalosporin C => (7R)-7-(5-Carboxy-5-oxopentanoyl)aminocephalosporinate. Cephalosporin C + H2O + Oxygen <=> (7R)-7-(5-Carboxy-5-oxopentanoyl)aminocephalosporinate + Ammonia + Hydrogen peroxide (R07400, EC 1.4.3.3). Catalysed by D-amino-acid oxidase: Micau_2018.
  Penicillin => 6-Aminopenicillanate. Penicillin + H2O <=> Carboxylate + 6-Aminopenicillanate (R02170, EC 3.5.1.11). Catalysed by penicillin G amidase: Micau_2599.
  Penicillin => Penicilloic acid. Penicillin + H2O <=> Penicilloic acid (R06363, EC 3.5.2.6). Catalysed by beta-lactamase class A: Micau_2858, Micau_1115, Micau_4362.
